Organism: Brenneria rubrifaciens. Proteins placed by automatic annotation (unreviewed entries).

Sub-pathway: (R)-lactate from methylglyoxal
Step 1 of 2: lactoylglutathione lyase (EC 4.4.1.5). Genes: EH207_07915 (A0A4P8QN52)
  (R)-S-lactoylglutathione = methylglyoxal + glutathione [RHEA:19069]
Step 2 of 2: hydroxyacylglutathione hydrolase (EC 3.1.2.6). Genes: gloB (EH207_16325, A0A4V1FA59)
  an S-(2-hydroxyacyl)glutathione + H2O = a 2-hydroxy carboxylate + glutathione + H(+) [RHEA:21864]

Pathway: methylglyoxal degradation (secondary metabolite metabolism) in Brenneria rubrifaciens.
